Organism: Setaria viridis
Source: MapMan bin assignment (PLAZA 5.0)

Genes assigned to this bin (3):
- LOC117838468 (cystathionine gamma-synthase 1, chloroplastic)
- LOC117837167 (cystathionine gamma-synthase 1, chloroplastic)
- LOC117839653 (cystathionine gamma-synthase 1, chloroplastic)

MapMan bin: Amino acid metabolism > biosynthesis > aspartate family > aspartate-derived amino acids > methionine > transsulfuration pathway > cystathionine gamma-synthase
Identifier: 4.1.2.2.6.1.1
Parent bin: Amino acid metabolism > biosynthesis > aspartate family > aspartate-derived amino acids > methionine > transsulfuration pathway
